# Alanine, aspartate and glutamate metabolism - Radiobacillus kanasensis
KEGG pathway rax00250
Organism: Radiobacillus kanasensis (Prokaryotes > Bacteria > Bacilli > Radiobacillus)
Genes are placed on KEGG's reference pathway by orthology. The organism may not use every step.
Class: Metabolism > Amino acid metabolism

Reactions:
Succinate semialdehyde => Succinate. Succinate semialdehyde + NAD+ + H2O <=> Succinate + NADH + H+ (R00713, EC 1.2.1.16). Catalysed by succinate-semialdehyde dehydrogenase / glutarate-semialdehyde dehydrogenase: KO561_18205.
Succinate semialdehyde => Succinate. Succinate semialdehyde + NADP+ + H2O <=> Succinate + NADPH + H+ (R00714, EC 1.2.1.16, 1.2.1.79). Catalysed by succinate-semialdehyde dehydrogenase / glutarate-semialdehyde dehydrogenase: KO561_18205.
L-Glutamate <=> Ammonia + 2-Oxoglutarate. L-Glutamate + NAD+ + H2O <=> 2-Oxoglutarate + Ammonia + NADH + H+ (R00243, EC 1.4.1.2). Catalysed by glutamate dehydrogenase: KO561_10470.
L-Glutamate <=> Ammonia + 2-Oxoglutarate. L-Glutamate + NADP+ + H2O <=> 2-Oxoglutarate + Ammonia + NADPH + H+ (R00248, EC 1.4.1.13, 1.4.1.4). Catalysed by glutamate dehydrogenase (NADP+): gdhA (KO561_06650); glutamate synthase (NADPH) large chain: gltB (KO561_09640); glutamate synthase (NADPH) small chain: gltD (KO561_09645).
L-Glutamine + 2-Oxoglutarate => L-Glutamate. 2 L-Glutamate + NADP+ <=> L-Glutamine + 2-Oxoglutarate + NADPH + H+ (R00114, EC 1.4.1.13). Catalysed by glutamate synthase (NADPH) large chain: gltB; glutamate synthase (NADPH) small chain: gltD.
L-Glutamate => L-Glutamine. ATP + L-Glutamate + Ammonia <=> ADP + Orthophosphate + L-Glutamine (R00253, EC 6.3.1.2). Catalysed by glutamine synthetase: glnA (KO561_09380).
L-Glutamine => Ammonia + L-Glutamate. L-Glutamine + H2O <=> L-Glutamate + Ammonia (R00256, EC 3.5.1.2, 6.3.5.5). Catalysed by carbamoyl-phosphate synthase large subunit: carB (KO561_01870), carB (KO561_08545); carbamoyl-phosphate synthase small subunit: KO561_01865, KO561_08540; phosphoribosylformylglycinamidine synthase subunit PurQ / glutaminase: purQ (KO561_02805).
L-Glutamine => Carbamoyl phosphate. 2 ATP + L-Glutamine + HCO3- + H2O <=> 2 ADP + Orthophosphate + L-Glutamate + Carbamoyl phosphate (R00575, EC 6.3.5.5). Catalysed by carbamoyl-phosphate synthase large subunit: carB; carbamoyl-phosphate synthase small subunit: KO561_01865, KO561_08540.
L-Glutamine => D-Glucosamine 6-phosphate. L-Glutamine + D-Fructose 6-phosphate <=> L-Glutamate + D-Glucosamine 6-phosphate (R00768, EC 2.6.1.16). Catalysed by glutamine---fructose-6-phosphate transaminase (isomerizing): glmS (KO561_00800).
L-Glutamine => 5-Phosphoribosylamine. 5-Phosphoribosylamine + Diphosphate + L-Glutamate <=> L-Glutamine + 5-Phospho-alpha-D-ribose 1-diphosphate + H2O (R01072, EC 2.4.2.14). Catalysed by amidophosphoribosyltransferase: purF (KO561_02815).
(S)-1-Pyrroline-5-carboxylate <=> L-Glutamate. (S)-1-Pyrroline-5-carboxylate + NAD+ + 2 H2O <=> L-Glutamate + NADH + H+ (R00707, EC 1.2.1.88). Catalysed by 1-pyrroline-5-carboxylate dehydrogenase: pruA (KO561_04850).
(S)-1-Pyrroline-5-carboxylate <=> L-Glutamate. (S)-1-Pyrroline-5-carboxylate + NADP+ + 2 H2O <=> L-Glutamate + NADPH + H+ (R00708, EC 1.2.1.88). Catalysed by 1-pyrroline-5-carboxylate dehydrogenase: pruA.
Pyruvate => L-Alanine. L-Alanine + NAD+ + H2O <=> Pyruvate + Ammonia + NADH + H+ (R00396, EC 1.4.1.1). Catalysed by alanine dehydrogenase: ald (KO561_07230), ald (KO561_18185).
L-Aspartate <=> Oxaloacetate. L-Aspartate + 2-Oxoglutarate <=> Oxaloacetate + L-Glutamate (R00355, EC 2.6.1.1). Catalysed by aspartate aminotransferase: KO561_10185.
L-Asparagine => L-Aspartate. L-Asparagine + H2O <=> L-Aspartate + Ammonia (R00485, EC 3.5.1.1). Catalysed by L-asparaginase: KO561_10460.
L-Aspartate <=> L-Asparagine. ATP + L-Aspartate + L-Glutamine + H2O <=> AMP + Diphosphate + L-Asparagine + L-Glutamate (R00578, EC 6.3.5.4). Catalysed by asparagine synthase (glutamine-hydrolysing): asnB (KO561_06220), asnB (KO561_13260).
L-Aspartate => N6-(1,2-Dicarboxyethyl)-AMP. GTP + IMP + L-Aspartate <=> GDP + Orthophosphate + N6-(1,2-Dicarboxyethyl)-AMP (R01135, EC 6.3.4.4). Catalysed by adenylosuccinate synthase: KO561_19880.
N6-(1,2-Dicarboxyethyl)-AMP => Fumarate. N6-(1,2-Dicarboxyethyl)-AMP <=> Fumarate + AMP (R01083, EC 4.3.2.2). Catalysed by adenylosuccinate lyase: purB (KO561_02790).
L-Aspartate => N-Carbamoyl-L-aspartate. Carbamoyl phosphate + L-Aspartate <=> Orthophosphate + N-Carbamoyl-L-aspartate (R01397, EC 2.1.3.2). Catalysed by aspartate carbamoyltransferase catalytic subunit: KO561_08530.
L-Aspartate => N-(L-Arginino)succinate. ATP + L-Citrulline + L-Aspartate <=> AMP + Diphosphate + N-(L-Arginino)succinate (R01954, EC 6.3.4.5). Catalysed by argininosuccinate synthase: KO561_01855.
N-(L-Arginino)succinate => Fumarate. N-(L-Arginino)succinate <=> Fumarate + L-Arginine (R01086, EC 4.3.2.1). Catalysed by argininosuccinate lyase: argH (KO561_01860), argH (KO561_16660).
